Organism: Nitratidesulfovibrio vulgaris str. Hildenborough. Proteins placed by automatic annotation (unreviewed entries).

Sub-pathway: prephenate from chorismate
Step 1 of 1: chorismate mutase (EC 5.4.99.5); prephenate dehydratase (EC 4.2.1.51). Genes: DVU_0462 (Q72EV6)
  chorismate = prephenate [RHEA:13897]
  prephenate + H(+) = 3-phenylpyruvate + CO2 + H2O [RHEA:21648]

Pathway: prephenate biosynthesis (metabolic intermediate biosynthesis) in Nitratidesulfovibrio vulgaris str. Hildenborough.
